Lelliottia_amnigena_S28_bc28_testmultiplegenomes (TheMEMOLab/SalmonMicrobialGenomeAtlas_SMGA): Sulfur metabolism
Organism: Lelliottia amnigena
4 reactions and 8 genes.
The model file names no subsystems; reactions are grouped by the subsystem or pathway that their identifiers have in BiGG, VMH, KEGG or MetaCyc, so a group may be only a fragment of its pathway.

1. thiosulfate cyanide sulfurtranserase (R_rxn01416), EC 2.8.1.1
   Thiosulfate + Hydrogen cyanide ⇌ H+ + Sulfite + Thiocyanate  (cytosol)
   Genes: Lelliottia_amnigena_S28_bc28__testmultiplegenomes.RAST.CDS.524 or Lelliottia_amnigena_S28_bc28__testmultiplegenomes.RAST.CDS.2665

2. hydrogen sulfide NADP plus oxidoreductase (R_rxn00623), EC 1.8.1.2, 1.8.2.2
   3 H+ + 3 NADPH + Sulfite → 3 H2O + 3 NADP+ + Hydrogen sulfide  (cytosol)
   Genes: Lelliottia_amnigena_S28_bc28__testmultiplegenomes.RAST.CDS.3333 and Lelliottia_amnigena_S28_bc28__testmultiplegenomes.RAST.CDS.3332

3. adenosine 3 5 bisphosphate sulfite oxidized thioredoxin oxidoreductase 3 phosphoadenosine 5 phosphosulfate forming (R_rxn05239), EC 1.8.4.8
   3'-Phosphoadenylyl sulfate + Reduced thioredoxin → H+ + Adenosine 3',5'-bisphosphate + Sulfite + Oxidized thioredoxin  (cytosol)
   Genes: Lelliottia_amnigena_S28_bc28__testmultiplegenomes.RAST.CDS.3334 or Lelliottia_amnigena_S28_bc28__testmultiplegenomes.RAST.CDS.2474

4. FMNH2 dependent monooxygenase methanesulfonate (R_rxn08468), EC 1.14.14.34
   O2 + Reduced FMN + Methanesulfonate → H2O + H+ + FMN + Sulfite + Formaldehyde  (cytosol)
   Genes: Lelliottia_amnigena_S28_bc28__testmultiplegenomes.RAST.CDS.782 or Lelliottia_amnigena_S28_bc28__testmultiplegenomes.RAST.CDS.783

Genes: Lelliottia_amnigena_S28_bc28__testmultiplegenomes.RAST.CDS.3333, Lelliottia_amnigena_S28_bc28__testmultiplegenomes.RAST.CDS.3332, Lelliottia_amnigena_S28_bc28__testmultiplegenomes.RAST.CDS.524, Lelliottia_amnigena_S28_bc28__testmultiplegenomes.RAST.CDS.2665, Lelliottia_amnigena_S28_bc28__testmultiplegenomes.RAST.CDS.3334, Lelliottia_amnigena_S28_bc28__testmultiplegenomes.RAST.CDS.2474, Lelliottia_amnigena_S28_bc28__testmultiplegenomes.RAST.CDS.782, Lelliottia_amnigena_S28_bc28__testmultiplegenomes.RAST.CDS.783